Protoheme biosynthesis in Aspergillus leporis

Class: Porphyrin-containing compound metabolism. Proteins placed by automatic annotation (unreviewed entries).

Sub-pathway: protoheme from protoporphyrin-IX
Step 1 of 1: protoporphyrin ferrochelatase (EC 4.98.1.1). Genes: BDV29DRAFT_4588 (A0A5N5WUV4)
  heme b + 2 H(+) = protoporphyrin IX + Fe(2+) [RHEA:22584]
